Organism: Thermobacillus composti KWC4. Proteins placed by automatic annotation (unreviewed entries).

Sub-pathway: CoA from (R)-pantothenate
Step 1 of 5: pantothenate kinase (EC 2.7.1.33). Genes: coaX (Theco_3678, L0EHG5)
  (R)-pantothenate + ATP = (R)-4'-phosphopantothenate + ADP + H(+) [RHEA:16373]
Step 3 of 5: phosphopantothenoylcysteine decarboxylase (EC 4.1.1.36); phosphopantothenate--cysteine ligase (CTP) (EC 6.3.2.5). Genes: coaBC (Theco_2187, L0EET5)
  N-[(R)-4-phosphopantothenoyl]-L-cysteine + H(+) = (R)-4'-phosphopantetheine + CO2 [RHEA:16793]
  (R)-4'-phosphopantothenate + L-cysteine + CTP = N-[(R)-4-phosphopantothenoyl]-L-cysteine + CMP + diphosphate + H(+) [RHEA:19397]
Step 4 of 5: pantetheine-phosphate adenylyltransferase (EC 2.7.7.3). Genes: coaD (Theco_2147, L0EF59)
  (R)-4'-phosphopantetheine + ATP + H(+) = 3'-dephospho-CoA + diphosphate [RHEA:19801]
Step 5 of 5: dephospho-CoA kinase (EC 2.7.1.24). Genes: coaE (Theco_1334, L0EB51)
  3'-dephospho-CoA + ATP = ADP + CoA + H(+) [RHEA:18245]

Pathway: coenzyme A biosynthesis (cofactor biosynthesis) in Thermobacillus composti KWC4.
